# Cytoskeleton organisation > microtubular network > alpha-beta-Tubulin heterodimer > component alpha-Tubulin

Organism: Trifolium pratense
Source: MapMan bin assignment (PLAZA 5.0)

Genes assigned to this bin (6):
TPR.G12331, TPR.G21133, TPR.G22429, TPR.G24354, TPR.G5885, TPR.G9138

Identifier: 20.1.1.1
Parent bin: Cytoskeleton organisation > microtubular network > alpha-beta-Tubulin heterodimer
